Protein biosynthesis > translation initiation > Pre-Initiation Complex (PIC) module > eIF3 mRNA-to-PIC binding complex > component eIF3i
Chenopodium quinoa, MapMan bin assignment (PLAZA 5.0)

Identifier: 17.4.1.3.9
Parent bin: Protein biosynthesis > translation initiation > Pre-Initiation Complex (PIC) module > eIF3 mRNA-to-PIC binding complex

Genes assigned to this bin (4):
- AUR62002458
- AUR62002465
- LOC110738666 (eukaryotic translation initiation factor 3 subunit I-like)
- LOC110738672 (eukaryotic translation initiation factor 3 subunit I-like)
